Nitrate reduction (assimilation) in Sphingomonas melonis

Class: Nitrogen metabolism. Proteins placed by automatic annotation (unreviewed entries).

Other members. Genes: HD841_003829 (A0A7Y9FRA6)
